One subsystem of EMBL GEMs Massilia yuzhufengensis CGMCC 1 12041, a genome-scale metabolic model of Massilia yuzhufengensis CGMCC 1 12041: 25 reactions and 40 genes.
The model file names no subsystems; reactions are grouped by the subsystem or pathway that their identifiers have in BiGG, VMH, KEGG or MetaCyc, so a group may be only a fragment of its pathway.

reaction | equation | compartment | EC | gene rule | PMID
Cytochrome oxidase bd (ubiquinol-8: 2 protons) (periplasm) | 2 H+ [cytosol] + 0.5 O2 [cytosol] + Ubiquinol-8 [cytosol] => H2O [cytosol] + Ubiquinone-8 [cytosol] + 2 H+ [periplasm] | several | - | WP_091875547.1 and WP_091875548.1 | -
Cytochrome oxidase bo3 (ubiquinol-8: 2.5 protons) | 2.5 H+ [cytosol] + 0.5 O2 [cytosol] + Ubiquinol-8 [cytosol] => H2O [cytosol] + Ubiquinone-8 [cytosol] + 2.5 H+ [extracellular space] | several | - | WP_091875606.1 and WP_091875607.1 and WP_091875608.1 and WP_091875609.1 | -
Cytochrome oxidase bo3 (ubiquinol-8: 4 protons) (periplasm) | 4 H+ [cytosol] + 0.5 O2 [cytosol] + Ubiquinol-8 [cytosol] => H2O [cytosol] + Ubiquinone-8 [cytosol] + 4 H+ [periplasm] | several | - | WP_091875606.1 and WP_091875607.1 and WP_091875608.1 and WP_091875609.1 | -
Formate dehydrogenase (quinone-8: 2 protons) | Formate [cytosol] + 3 H+ [cytosol] + Ubiquinone-8 [cytosol] => CO2 [cytosol] + Ubiquinol-8 [cytosol] + 2 H+ [extracellular space] | several | 1.2.2.1 | WP_091875543.1 | -
Glycerol-3-phosphate dehydrogenase (ubiquinone-8) | Glycerol 3-phosphate + Ubiquinone-8 => Dihydroxyacetone phosphate + Ubiquinol-8 | cytosol | - | WP_091875495.1 | -
Glucose dehydrogenase (ubiquinone-8 as acceptor) (periplasm) | Ubiquinone-8 [cytosol] + D-Glucose [periplasm] + H2O [periplasm] => Ubiquinol-8 [cytosol] + D-Gluconate [periplasm] + H+ [periplasm] | several | - | WP_091876534.1 or WP_091876539.1 | -
L-Lactate dehydrogenase (ubiquinone) | L-Lactate + Ubiquinone-8 => Pyruvate + Ubiquinol-8 | cytosol | 1.1.2.3 | WP_091870813.1 | -
Pyruvate oxidase | H2O + Pyruvate + Ubiquinone-8 => Acetate + CO2 + Ubiquinol-8 | cytosol | - | WP_091874611.1 | -
NADH dehydrogenase (ubiquinone-8 ) | H+ + Nicotinamide adenine dinucleotide - reduced + Ubiquinone-8 => Nicotinamide adenine dinucleotide + Ubiquinol-8 | cytosol | - | WP_091875220.1 | -
NADH dehydrogenase (demethylmenaquinone-8 & 0 protons) | 2-Demethylmenaquinone 8 + H+ + Nicotinamide adenine dinucleotide - reduced => 2-Demethylmenaquinol 8 + Nicotinamide adenine dinucleotide | cytosol | - | WP_091875220.1 | -
NADPH Quinone Reductase (Ubiquinone-8) | H+ + Nicotinamide adenine dinucleotide phosphate - reduced + Ubiquinone-8 => Nicotinamide adenine dinucleotide phosphate + Ubiquinol-8 | cytosol | - | WP_066421659.1 or WP_091873010.1 | -
NAD transhydrogenase | Nicotinamide adenine dinucleotide + Nicotinamide adenine dinucleotide phosphate - reduced => Nicotinamide adenine dinucleotide - reduced + Nicotinamide adenine dinucleotide phosphate | cytosol | 1.6.1.3 | (WP_091875855.1 and WP_091875857.1) or (WP_091875856.1 and WP_091875857.1) | -
QRr | H+ + Nicotinamide adenine dinucleotide phosphate - reduced + Ubiquinone => Nicotinamide adenine dinucleotide phosphate + Ubiquinol | cytosol | - | WP_091872047.1 | -
Succinate dehyrdogenase | Flavin adenine dinucleotide reduced + Ubiquinone-8 => Flavin adenine dinucleotide oxidized + Ubiquinol-8 | cytosol | - | WP_091874895.1 and WP_091874896.1 and WP_091874897.1 and WP_091874989.1 | -
Succinate dehydrogenase (irreversible) | Ubiquinone-8 + Succinate => Fumarate + Ubiquinol-8 | cytosol | - | WP_091874895.1 and WP_091874896.1 and WP_091874897.1 and WP_091874989.1 | -
NAD(P) transhydrogenase | Nicotinamide adenine dinucleotide - reduced [cytosol] + Nicotinamide adenine dinucleotide phosphate [cytosol] + 2 H+ [extracellular space] => 2 H+ [cytosol] + Nicotinamide adenine dinucleotide [cytosol] + Nicotinamide adenine dinucleotide phosphate - reduced [cytosol] | several | 1.6.1.1 | WP_091875856.1 and WP_091875857.1 | -
NAD(P) transhydrogenase (periplasm) | Nicotinamide adenine dinucleotide - reduced [cytosol] + Nicotinamide adenine dinucleotide phosphate [cytosol] + 2 H+ [periplasm] => 2 H+ [cytosol] + Nicotinamide adenine dinucleotide [cytosol] + Nicotinamide adenine dinucleotide phosphate - reduced [cytosol] | several | 1.6.1.1 | (WP_091875855.1 and WP_091875857.1) or (WP_091875856.1 and WP_091875857.1) | -
Thioredoxin reductase (NADPH) | H+ + Nicotinamide adenine dinucleotide phosphate - reduced + Oxidized thioredoxin => Nicotinamide adenine dinucleotide phosphate + Reduced thioredoxin | cytosol | 1.8.1.9 | WP_091870913.1 or WP_091871805.1 or WP_091873400.1 or WP_091874972.1 or WP_091875623.1 or WP_091877534.1 or (WP_091870913.1 and WP_091875623.1) or (WP_091870913.1 and WP_091876625.1) | -
CYO1b | 0.5 O2 + 2 Ferrocytochrome c C42H53FeN8O6S2 => H2O + 2 Ferricytochrome c | cytosol | - | WP_091877121.1 and WP_091877123.1 and WP_091877169.1 and WP_091877171.1 | -
CYO1 KT | 2 H+ [cytosol] + Ubiquinol-8 [cytosol] + 2 Ferricytochrome c [cytosol] => Ubiquinone-8 [cytosol] + 2 H+ [periplasm] + 2 Ferrocytochrome c C42H53FeN8O6S2 [cytosol] | several | - | WP_091870158.1 and WP_091870160.1 and WP_091870163.1 | -
L-Lactate dehydrogenase (menaquinone) | L-Lactate + Menaquinone 8 => Menaquinol 8 + Pyruvate | cytosol | 1.1.2.3 | WP_091870813.1 | -
Nitrate reductase (Menaquinol-8) | 2 H+ [cytosol] + Menaquinol 8 [cytosol] + Nitrate [cytosol] => H2O [cytosol] + Menaquinone 8 [cytosol] + Nitrite [cytosol] + 2 H+ [extracellular space] | several | - | - | -
NADH dehydrogenase (menaquinone-8 & 0 protons) | H+ + Menaquinone 8 + Nicotinamide adenine dinucleotide - reduced => Menaquinol 8 + Nicotinamide adenine dinucleotide | cytosol | - | WP_091875220.1 or WP_091875945.1 | -
NADPH Quinone Reductase (Menaquinone-8) | H+ + Menaquinone 8 + Nicotinamide adenine dinucleotide phosphate - reduced => Menaquinol 8 + Nicotinamide adenine dinucleotide phosphate | cytosol | - | WP_091875945.1 | -
Nitrite Reductase (NADH) | 5 H+ + 3 Nicotinamide adenine dinucleotide - reduced + Nitrite => 2 H2O + 3 Nicotinamide adenine dinucleotide + Ammonium | cytosol | 1.7.1.4 | WP_091871442.1 and WP_091871445.1 | -

Subsystem: Oxidative Phosphorylation